Pathway: Thiamine metabolism - Listeria grayi
KEGG pathway lgz00730
Organism: Listeria grayi (Prokaryotes > Bacteria > Bacilli > Listeria)
Projected from a reference pathway through KEGG orthologs, so not all of it need apply to this organism.
Class: Metabolism > Metabolism of cofactors and vitamins

## Thiamine salvage pathway, HMP/HET => TMP (module M00899, complete in this genome)
1) 5-(2-Hydroxyethyl)-4-methylthiazole => 4-Methyl-5-(2-phosphooxyethyl)thiazole. ATP + 5-(2-Hydroxyethyl)-4-methylthiazole <=> ADP + 4-Methyl-5-(2-phosphooxyethyl)thiazole (R04448, EC 2.7.1.50). Catalysed by hydroxyethylthiazole kinase: thiM (NCTC10812_01104).
2) New starting compound: 4-Amino-5-hydroxymethyl-2-methylpyrimidine => 4-Amino-2-methyl-5-(phosphooxymethyl)pyrimidine. ATP + 4-Amino-5-hydroxymethyl-2-methylpyrimidine <=> ADP + 4-Amino-2-methyl-5-(phosphooxymethyl)pyrimidine (R03471, EC 2.7.1.49). Catalysed by hydroxymethylpyrimidine/phosphomethylpyrimidine kinase: thiD_2 (NCTC10812_01105).
3) 4-Amino-2-methyl-5-(phosphooxymethyl)pyrimidine => 4-Amino-5-hydroxymethyl-2-methylpyrimidine diphosphate. ATP + 4-Amino-2-methyl-5-(phosphooxymethyl)pyrimidine <=> ADP + 4-Amino-5-hydroxymethyl-2-methylpyrimidine diphosphate (R04509, EC 2.7.4.7). Catalysed by hydroxymethylpyrimidine/phosphomethylpyrimidine kinase: thiD_2.
4) 4-Amino-5-hydroxymethyl-2-methylpyrimidine diphosphate + 4-Methyl-5-(2-phosphooxyethyl)thiazole => Thiamin monophosphate. 4-Amino-5-hydroxymethyl-2-methylpyrimidine diphosphate + 4-Methyl-5-(2-phosphooxyethyl)thiazole <=> Diphosphate + Thiamin monophosphate (R03223, EC 2.5.1.3). Catalysed by thiamine-phosphate pyrophosphorylase: thiE (NCTC10812_01106).

## Further reactions
* Adenylyl-[sulfur-carrier protein] => Thiocarboxy-[sulfur-carrier protein]. [Enzyme]-S-sulfanylcysteine + Adenylyl-[sulfur-carrier protein] + Reduced acceptor <=> AMP + Thiocarboxy-[sulfur-carrier protein] + [Enzyme]-cysteine + Acceptor (R07461, EC 2.8.1.4). Catalysed by tRNA uracil 4-sulfurtransferase: thiI (NCTC10812_01587).
* 4-Amino-5-hydroxymethyl-2-methylpyrimidine diphosphate + 2-(2-Carboxy-4-methylthiazol-5-yl)ethyl phosphate => Thiamin monophosphate. 4-Amino-5-hydroxymethyl-2-methylpyrimidine diphosphate + 2-(2-Carboxy-4-methylthiazol-5-yl)ethyl phosphate <=> Thiamin monophosphate + Diphosphate + CO2 (R10712, EC 2.5.1.3). Catalysed by thiamine-phosphate pyrophosphorylase: thiE.
* Thiamin monophosphate => Thiamine. Thiamin monophosphate + H2O <=> Thiamine + Orthophosphate (R02135, EC 3.1.3.100). Catalysed by ribosome biogenesis GTPase / thiamine phosphate phosphatase: rsgA (NCTC10812_01005).
* Thiamine => Thiamin diphosphate. ATP + Thiamine <=> AMP + Thiamin diphosphate (R00619, EC 2.7.6.2). Catalysed by thiamine pyrophosphokinase: thiN (NCTC10812_01007).
* Thiamin diphosphate => Thiamin monophosphate. Thiamin diphosphate + H2O <=> Thiamin monophosphate + Orthophosphate (R00615, EC 3.6.1.-). Catalysed by ribosome biogenesis GTPase / thiamine phosphate phosphatase: rsgA.
* Thiamin diphosphate => Thiamin triphosphate. Thiamin diphosphate + ADP <=> Thiamin triphosphate + AMP (R11319, EC 2.7.4.3). Catalysed by adenylate kinase: adk (NCTC10812_02628).
* Thiamine => 4-Amino-5-hydroxymethyl-2-methylpyrimidine + 5-(2-Hydroxyethyl)-4-methylthiazole. Thiamine + H2O <=> 4-Amino-5-hydroxymethyl-2-methylpyrimidine + 5-(2-Hydroxyethyl)-4-methylthiazole + H+ (R02133, EC 3.5.99.2). Catalysed by thiaminase (transcriptional activator TenA): tenA (NCTC10812_00606).
* 4-Amino-5-aminomethyl-2-methylpyrimidine => 4-Amino-5-hydroxymethyl-2-methylpyrimidine. 4-Amino-5-aminomethyl-2-methylpyrimidine + H2O <=> 4-Amino-5-hydroxymethyl-2-methylpyrimidine + Ammonia (R09993, EC 3.5.99.2). Catalysed by thiaminase (transcriptional activator TenA): tenA.
* D-Glyceraldehyde 3-phosphate + Pyruvate => 1-Deoxy-D-xylulose 5-phosphate. Pyruvate + D-Glyceraldehyde 3-phosphate <=> 1-Deoxy-D-xylulose 5-phosphate + CO2 (R05636, EC 2.2.1.7). Catalysed by 1-deoxy-D-xylulose-5-phosphate synthase: dxs_1 (NCTC10812_01305).
* [Enzyme]-cysteine + L-Cysteine => [Enzyme]-S-sulfanylcysteine. [Enzyme]-cysteine + L-Cysteine <=> [Enzyme]-S-sulfanylcysteine + L-Alanine (R07460, EC 2.8.1.7). Catalysed by cysteine desulfurase: iscS_1 (NCTC10812_01495), iscS_2 (NCTC10812_01588).

## Modules complete in this genome
* Thiamine salvage pathway, HMP/HET => TMP (M00899)
